Glycogen biosynthesis in Ramphastos sulfuratus

Class: Glycan biosynthesis. Proteins placed by automatic annotation (unreviewed entries).

Member: glycogen(starch) synthase (EC 2.4.1.11). Genes: Gys2 (RAMSUL_R09389, A0A852CAI6)
  [(1->4)-alpha-D-glucosyl](n) + UDP-alpha-D-glucose = [(1->4)-alpha-D-glucosyl](n+1) + UDP + H(+) [RHEA:18549]
Member: UTP--glucose-1-phosphate uridylyltransferase (EC 2.7.7.9). Genes: Ugp2 (RAMSUL_R08363, A0A852C936)
  alpha-D-glucose 1-phosphate + UTP + H(+) = UDP-alpha-D-glucose + diphosphate [RHEA:19889]
